# Peptidoglycan biosynthesis - Corynebacterium pelargi
KEGG pathway cpeg00550
Organism: Corynebacterium pelargi (Prokaryotes > Bacteria > Actinomycetota > Corynebacterium)
Genes are placed on KEGG's reference pathway by orthology. The organism may not use every step.
Class: Metabolism > Glycan biosynthesis and metabolism

Peptidoglycan is a macromolecule made of long aminosugar strands cross-linked by short peptides. It forms the cell wall in bacteria surrounding the cytoplasmic membrane. The glycan strands are typically comprised of repeating N-acetylglucosamine (GlcNAc) and N-acetylmuramic acid (MurNAc) disaccharides. Each MurNAc is linked to a peptide of three to five amino acid residues. Disaccharide subunits are first assembled on the cytoplasmic side of the bacterial membrane on a polyisoprenoid anchor (lipid I and II). Polymerization of disaccharide subunits by transglycosylases and cross-linking of glycan strands by transpeptidases occur on the other side of the membrane. Bacterial cell wall biosynthesis inhibitors form a major class of antibiotics.

## Reactions
- UDP-N-acetyl-alpha-D-glucosamine => UDP-N-acetyl-3-(1-carboxyvinyl)-D-glucosamine. Phosphoenolpyruvate + UDP-N-acetyl-alpha-D-glucosamine <=> UDP-N-acetyl-3-(1-carboxyvinyl)-D-glucosamine + Orthophosphate (R00660, EC 2.5.1.7). Catalysed by UDP-N-acetylglucosamine 1-carboxyvinyltransferase: murA (CPELA_02290).
- UDP-N-acetyl-3-(1-carboxyvinyl)-D-glucosamine => UDP-N-acetylmuramate. UDP-N-acetylmuramate + NAD+ <=> UDP-N-acetyl-3-(1-carboxyvinyl)-D-glucosamine + NADH + H+ (R03191, EC 1.3.1.98). Catalysed by UDP-N-acetylmuramate dehydrogenase: murB (CPELA_09995).
- UDP-N-acetylmuramate => UDP-N-acetylmuramoyl-L-alanine. ATP + UDP-N-acetylmuramate + L-Alanine <=> ADP + Orthophosphate + UDP-N-acetylmuramoyl-L-alanine (R03193, EC 6.3.2.8). Catalysed by UDP-N-acetylmuramate--alanine ligase: murC (CPELA_03810).
- UDP-N-acetylmuramoyl-L-alanine => UDP-N-acetylmuramoyl-L-alanyl-D-glutamate. ATP + UDP-N-acetylmuramoyl-L-alanine + D-Glutamate <=> ADP + Orthophosphate + UDP-N-acetylmuramoyl-L-alanyl-D-glutamate (R02783, EC 6.3.2.9). Catalysed by UDP-N-acetylmuramoylalanine--D-glutamate ligase: murD (CPELA_03795).
- UDP-N-acetylmuramoyl-L-alanyl-gamma-D-glutamyl-L-lysine + D-Alanyl-D-alanine => UDPMurNAc(oyl-L-Ala-D-gamma-Glu-L-Lys-D-Ala-D-Ala). ATP + UDP-N-acetylmuramoyl-L-alanyl-gamma-D-glutamyl-L-lysine + D-Alanyl-D-alanine <=> ADP + Orthophosphate + UDPMurNAc(oyl-L-Ala-D-gamma-Glu-L-Lys-D-Ala-D-Ala) (R04573, EC 6.3.2.10). Catalysed by UDP-N-acetylmuramoyl-tripeptide--D-alanyl-D-alanine ligase: murF (CPELA_03785).
- UDPMurNAc(oyl-L-Ala-D-gamma-Glu-L-Lys-D-Ala-D-Ala) + di-trans,poly-cis-Undecaprenyl phosphate => MurAc(oyl-L-Ala-D-gamma-Glu-L-Lys-D-Ala-D-Ala)-diphospho-undecaprenol. UDPMurNAc(oyl-L-Ala-D-gamma-Glu-L-Lys-D-Ala-D-Ala) + di-trans,poly-cis-Undecaprenyl phosphate <=> UMP + MurAc(oyl-L-Ala-D-gamma-Glu-L-Lys-D-Ala-D-Ala)-diphospho-undecaprenol (R05629, EC 2.7.8.13). Catalysed by phospho-N-acetylmuramoyl-pentapeptide-transferase: mraY (CPELA_03790).
- MurAc(oyl-L-Ala-D-gamma-Glu-L-Lys-D-Ala-D-Ala)-diphospho-undecaprenol => Undecaprenyl-diphospho-N-acetylmuramoyl-(N-acetylglucosamine)-L-alanyl-gamma-D-glutamyl-L-lysyl-D-alanyl-D-alanine. MurAc(oyl-L-Ala-D-gamma-Glu-L-Lys-D-Ala-D-Ala)-diphospho-undecaprenol + UDP-N-acetyl-alpha-D-glucosamine <=> Undecaprenyl-diphospho-N-acetylmuramoyl-(N-acetylglucosamine)-L-alanyl-gamma-D-glutamyl-L-lysyl-D-alanyl-D-alanine + UDP (R05662, EC 2.4.1.227). Catalysed by UDP-N-acetylglucosamine--N-acetylmuramyl-(pentapeptide) pyrophosphoryl-undecaprenol N-acetylglucosamine transferase: murG (CPELA_03805).
- Undecaprenyl-diphospho-N-acetylmuramoyl-(N-acetylglucosamine)-L-alanyl-gamma-D-glutamyl-L-lysyl-D-alanyl-D-alanine => Undecaprenyl-diphospho-N-acetylmuramoyl-(N-acetylglucosamine)-L-alanyl-D-isoglutaminyl-L-lysyl-D-alanyl-D-alanine. ATP + Undecaprenyl-diphospho-N-acetylmuramoyl-(N-acetylglucosamine)-L-alanyl-gamma-D-glutamyl-L-lysyl-D-alanyl-D-alanine + Ammonia <=> ADP + Orthophosphate + Undecaprenyl-diphospho-N-acetylmuramoyl-(N-acetylglucosamine)-L-alanyl-D-isoglutaminyl-L-lysyl-D-alanyl-D-alanine (R05030, EC 6.3.5.13). Catalysed by lipid II isoglutaminyl synthase (glutamine-hydrolysing): CPELA_10440; lipid II isoglutaminyl synthase (glutamine-hydrolysing): CPELA_10435.
- UDP-N-acetylmuramoyl-L-alanyl-D-glutamate => UDP-N-acetylmuramoyl-L-alanyl-gamma-D-glutamyl-meso-2,6-diaminopimelate. ATP + UDP-N-acetylmuramoyl-L-alanyl-D-glutamate + meso-2,6-Diaminoheptanedioate <=> ADP + Orthophosphate + UDP-N-acetylmuramoyl-L-alanyl-gamma-D-glutamyl-meso-2,6-diaminopimelate (R02788, EC 6.3.2.13). Catalysed by UDP-N-acetylmuramoyl-L-alanyl-D-glutamate--2,6-diaminopimelate ligase: murE (CPELA_03780).
- UDP-N-acetylmuramoyl-L-alanyl-gamma-D-glutamyl-meso-2,6-diaminopimelate + D-Alanyl-D-alanine => UDP-N-acetylmuramoyl-L-alanyl-D-glutamyl-6-carboxy-L-lysyl-D-alanyl-D-alanine. ATP + UDP-N-acetylmuramoyl-L-alanyl-gamma-D-glutamyl-meso-2,6-diaminopimelate + D-Alanyl-D-alanine <=> ADP + Orthophosphate + UDP-N-acetylmuramoyl-L-alanyl-D-glutamyl-6-carboxy-L-lysyl-D-alanyl-D-alanine (R04617, EC 6.3.2.10). Catalysed by UDP-N-acetylmuramoyl-tripeptide--D-alanyl-D-alanine ligase: murF.
- UDP-N-acetylmuramoyl-L-alanyl-D-glutamyl-6-carboxy-L-lysyl-D-alanyl-D-alanine + di-trans,poly-cis-Undecaprenyl phosphate => Undecaprenyl-diphospho-N-acetylmuramoyl-L-alanyl-D-glutamyl-meso-2,6-diaminopimeloyl-D-alanyl-D-alanine. UDP-N-acetylmuramoyl-L-alanyl-D-glutamyl-6-carboxy-L-lysyl-D-alanyl-D-alanine + di-trans,poly-cis-Undecaprenyl phosphate <=> UMP + Undecaprenyl-diphospho-N-acetylmuramoyl-L-alanyl-D-glutamyl-meso-2,6-diaminopimeloyl-D-alanyl-D-alanine (R05630, EC 2.7.8.13). Catalysed by phospho-N-acetylmuramoyl-pentapeptide-transferase: mraY.
- Undecaprenyl-diphospho-N-acetylmuramoyl-L-alanyl-D-glutamyl-meso-2,6-diaminopimeloyl-D-alanyl-D-alanine => Undecaprenyl-diphospho-N-acetylmuramoyl-(N-acetylglucosamine)-L-alanyl-D-glutamyl-meso-2,6-diaminopimeloyl-D-alanyl-D-alanine. Undecaprenyl-diphospho-N-acetylmuramoyl-L-alanyl-D-glutamyl-meso-2,6-diaminopimeloyl-D-alanyl-D-alanine + UDP-N-acetyl-alpha-D-glucosamine <=> Undecaprenyl-diphospho-N-acetylmuramoyl-(N-acetylglucosamine)-L-alanyl-D-glutamyl-meso-2,6-diaminopimeloyl-D-alanyl-D-alanine + UDP (R05032, EC 2.4.1.227). Catalysed by UDP-N-acetylglucosamine--N-acetylmuramyl-(pentapeptide) pyrophosphoryl-undecaprenol N-acetylglucosamine transferase: murG.
- UDP-N-acetyl-3-(1-carboxyvinyl)-D-glucosamine => UDP-N-acetylmuramate. UDP-N-acetylmuramate + NADP+ <=> UDP-N-acetyl-3-(1-carboxyvinyl)-D-glucosamine + NADPH + H+ (R03192, EC 1.3.1.98). Catalysed by UDP-N-acetylmuramate dehydrogenase: murB.
- D-Alanine <=> D-Alanyl-D-alanine. ATP + 2 D-Alanine <=> ADP + Orthophosphate + D-Alanyl-D-alanine (R01150, EC 6.3.2.4). Catalysed by D-alanine-D-alanine ligase: ddl (CPELA_06230).
- trans,trans-Farnesyl diphosphate => di-trans,poly-cis-Undecaprenyl diphosphate. trans,trans-Farnesyl diphosphate + 8 Isopentenyl diphosphate <=> di-trans,poly-cis-Undecaprenyl diphosphate + 8 Diphosphate (R06447, EC 2.5.1.31). Catalysed by undecaprenyl diphosphate synthase: uppS1 (CPELA_03115).
- di-trans,poly-cis-Undecaprenyl diphosphate => di-trans,poly-cis-Undecaprenyl phosphate. di-trans,poly-cis-Undecaprenyl diphosphate + H2O <=> di-trans,poly-cis-Undecaprenyl phosphate + Orthophosphate (R05627, EC 3.6.1.27). Catalysed by undecaprenyl-diphosphatase: uppP (CPELA_05505).

## Other genes on the map
- ftsW1 (CPELA_00150): Lipid II flippase FtsW [K03588; EC 2.4.99.28]
- ftsW2 (CPELA_03800): Lipid II flippase FtsW [K03588; EC 2.4.99.28]
- pbpB (CPELA_03775): Penicillin-binding protein PbpB [K03587; EC 3.4.16.4]
- pbpA (CPELA_00145): Penicillin-binding protein A [K05364]
- dacB2 (CPELA_08605): D-alanyl-D-alanine carboxypeptidase DacB precursor [K07258; EC 3.4.16.4]
- dacB1 (CPELA_01585): D-alanyl-D-alanine carboxypeptidase DacB precursor [K07259; EC 3.4.16.4, 3.4.21.-]
